Clusters of the STRING functional association network
Organism: Bacillus mycoides

Mixed, incl. Protein kinase-like domain superfamily, and Metallo-beta-lactamase: ARJ21832.1, ARJ21833.1, ARJ21834.1, ARJ21835.1, ARJ21836.1
Peptide methionine sulfoxide reductase, and Thioredoxin: ARJ21113.1, ARJ21322.1, msrA, ARJ24274.1, msrA-2
Mixed, incl. Fumarylacetoacetase-like, C-terminal, and Aspartyl-phosphate phosphatase Spo0E-like: ARJ20872.1, ARJ20873.1, ARJ21114.1, ARJ21115.1, ARJ21116.1
Mostly uncharacterized, incl. Uncharacterised conserved protein UCP031804, and Peptidoglycan binding: B7492_12525, ARJ22050.1, ARJ22051.1, ARJ22052.1, ARJ22053.1, ARJ22054.1, ARJ22142.1, ARJ22143.1, ARJ22328.1, ARJ23645.1, ARJ23646.1, ARJ23647.1, ARJ23648.1, ARJ24045.1, ARJ24797.1, ARJ24798.1
Mixed, incl. Uncharacterised conserved protein UCP031804, and Phenazine biosynthesis-like protein: B7492_12525, ARJ22050.1, ARJ22051.1, ARJ22052.1, ARJ22053.1, ARJ22054.1, ARJ22142.1, ARJ22143.1, ARJ22328.1, ARJ24797.1, ARJ24798.1
Mixed, incl. Uncharacterised conserved protein UCP031804: ARJ22142.1, ARJ22143.1, ARJ22328.1, ARJ24797.1, ARJ24798.1
Mixed, incl. Phenazine biosynthesis-like protein, and L-methylmalonyl-CoA metabolic process: ARJ22050.1, ARJ22051.1, ARJ22052.1, ARJ22053.1, ARJ22054.1
Mixed, incl. Peptidoglycan binding, and Azaguanine-like transporters: ARJ23645.1, ARJ23646.1, ARJ23647.1, ARJ23648.1, ARJ24045.1
Mixed, incl. Cold-shock (CSD) domain, and YjjU-like: ARJ20531.1, ARJ25071.1, ARJ20532.1, ARJ20533.1, ARJ20534.1, ARJ20856.1, cspA, hup, B7492_16095, ARJ23111.1, ARJ23112.1, cspD-2, ARJ24292.1, ARJ24293.1, ARJ24294.1, cspD-3, ARJ24497.1
Mixed, incl. Cold-shock (CSD) domain, and DNA condensation: hup, ARJ23111.1, ARJ23112.1, cspD-2, cspD-3, ARJ24497.1
Mixed, incl. YjjU-like: ARJ20531.1, ARJ25071.1, ARJ20532.1, ARJ20533.1, ARJ20534.1
Mixed, incl. Glycosyl hydrolases family 25, and Pfam phage integrase family: ARJ23792.1, ARJ23793.1, ARJ23794.1, ARJ23795.1, ARJ23796.1
Mostly uncharacterized, incl. Phage-related minor tail protein, and Phage tail protein: ARJ20108.1, ARJ20109.1, ARJ20110.1, ARJ20111.1, ARJ20112.1, ARJ20113.1, ARJ20114.1, ARJ20115.1, ARJ20116.1, ARJ20117.1, ARJ20118.1, ARJ20119.1, ARJ20120.1, ARJ20121.1, ARJ20122.1, ARJ20510.1, ARJ20511.1, ARJ20512.1, ARJ20513.1, ARJ20514.1, ARJ20515.1, ARJ20516.1, ARJ20517.1, ARJ25070.1, ARJ20518.1, ARJ20519.1, ARJ20520.1, ARJ20521.1, ARJ20522.1, B7492_04445, ARJ20524.1, ARJ20525.1, ARJ20526.1, ARJ20527.1, ARJ20528.1, ARJ20529.1, ARJ20530.1, ARJ21163.1, ARJ21164.1, ARJ21165.1, ARJ21166.1, ARJ21167.1, ARJ21168.1, ARJ21169.1, ARJ21170.1, ARJ21171.1, B7492_11170, ARJ23798.1, ARJ23800.1, ARJ23803.1, ARJ23805.1, ARJ23806.1, ARJ23807.1, ARJ24386.1, ARJ24387.1, ARJ24388.1, ARJ24389.1
Mostly uncharacterized, incl. Serine dehydrogenase proteinase, and Phage-related minor tail protein: ARJ20108.1, ARJ20109.1, ARJ20110.1, ARJ20111.1, ARJ20112.1, ARJ20113.1, ARJ20114.1, ARJ20115.1, ARJ20116.1, ARJ20117.1, ARJ20118.1, ARJ20119.1, ARJ20120.1, ARJ20121.1, ARJ20122.1, ARJ20510.1, ARJ20511.1, ARJ20512.1, ARJ20513.1, ARJ20514.1, ARJ20515.1, ARJ20516.1, ARJ20517.1, ARJ25070.1, ARJ20518.1, ARJ20519.1, ARJ20520.1, ARJ20521.1, ARJ20522.1, B7492_04445, ARJ20524.1, ARJ20525.1, ARJ20526.1, ARJ20527.1, ARJ20528.1, ARJ20529.1, ARJ20530.1, B7492_11170, ARJ23798.1, ARJ23800.1, ARJ23803.1, ARJ23805.1, ARJ23806.1, ARJ23807.1, ARJ24386.1, ARJ24387.1, ARJ24388.1, ARJ24389.1
Mostly uncharacterized, incl. Serine dehydrogenase proteinase, and Host cell cytoplasm: ARJ20108.1, ARJ20109.1, ARJ20110.1, ARJ20111.1, ARJ20112.1, ARJ20113.1, ARJ20114.1, ARJ20115.1, ARJ20116.1, ARJ20117.1, ARJ20118.1, ARJ20119.1, ARJ20120.1, ARJ20121.1, ARJ20122.1, ARJ20510.1, ARJ20511.1, ARJ20512.1, ARJ20513.1, ARJ20514.1, ARJ20515.1, ARJ20516.1, ARJ20517.1, ARJ25070.1, ARJ20518.1, ARJ20519.1, ARJ20520.1, ARJ20521.1, ARJ20522.1, B7492_11170, ARJ23798.1, ARJ23800.1, ARJ23803.1, ARJ23805.1, ARJ23806.1, ARJ23807.1, ARJ24386.1, ARJ24387.1, ARJ24388.1, ARJ24389.1
Mostly uncharacterized, incl. Phage head-tail joining protein , and Serine dehydrogenase proteinase: ARJ20108.1, ARJ20109.1, ARJ20110.1, ARJ20111.1, ARJ20112.1, ARJ20113.1, ARJ20114.1, ARJ20115.1, ARJ20117.1, ARJ20118.1, ARJ20120.1, ARJ20121.1, ARJ20122.1, B7492_11170, ARJ23798.1, ARJ23800.1, ARJ23803.1, ARJ23805.1, ARJ23806.1, ARJ23807.1, ARJ24386.1, ARJ24387.1, ARJ24388.1, ARJ24389.1
Mixed, incl. Phage head-tail joining protein , and Serine dehydrogenase proteinase: ARJ20108.1, ARJ20109.1, ARJ20110.1, ARJ20111.1, ARJ20112.1, ARJ20113.1, ARJ20114.1, ARJ20115.1, ARJ20117.1, ARJ20118.1, B7492_11170, ARJ23798.1, ARJ23800.1, ARJ23803.1, ARJ23805.1, ARJ23806.1, ARJ23807.1
Mixed, incl. Phage head-tail joining protein , and Phage gp6-like head-tail connector protein: ARJ20111.1, ARJ20112.1, ARJ20113.1, ARJ20114.1, ARJ20115.1, ARJ20117.1, ARJ20118.1
Mostly uncharacterized, incl. Protein-L-isoaspartate(D-aspartate) O-methyltransferase (PCMT), and Ribonuclease H-like superfamily: dacA, ARJ19940.1, ARJ25085.1, ARJ21001.1, rnhA, ARJ21339.1, B7492_09790, ARJ25098.1, ARJ25124.1, ARJ22765.1, ARJ22873.1, ARJ23072.1, ARJ23442.1, tmcAL, ARJ23885.1, ARJ23886.1, ARJ23966.1, greA, ARJ23969.1, ARJ23970.1, ARJ23971.1, ARJ23973.1, ARJ23974.1, ARJ23975.1, ARJ23989.1, mutS2, dacB-2, ARJ25032.1, ARJ25033.1, ARJ25038.1, ARJ25039.1
Mixed, incl. Phage head-tail joining protein , and Serine dehydrogenase proteinase: ARJ23798.1, ARJ23800.1, ARJ23803.1, ARJ23805.1, ARJ23806.1, ARJ23807.1
Mixed, incl. Cyclase activity, and Endonuclease MutS2: dacA, ARJ19940.1, ARJ25085.1, ARJ21001.1, rnhA, ARJ21339.1, ARJ22765.1, ARJ23072.1, ARJ23442.1, tmcAL, ARJ23885.1, ARJ23886.1, mutS2, dacB-2, ARJ25032.1, ARJ25033.1, ARJ25038.1, ARJ25039.1
Mixed, incl. Cyclase activity, and Endonuclease MutS2: dacA, ARJ19940.1, ARJ22765.1, ARJ23072.1, ARJ23442.1, tmcAL, mutS2, dacB-2, ARJ25032.1, ARJ25033.1, ARJ25038.1, ARJ25039.1
Mostly uncharacterized, incl. Serine dehydrogenase proteinase, and Host cell cytoplasm: ARJ20513.1, ARJ20514.1, ARJ20515.1, ARJ20516.1, ARJ20517.1, ARJ25070.1, ARJ20518.1, ARJ20519.1, ARJ20520.1, ARJ20521.1, ARJ20522.1
Mixed, incl. Serine dehydrogenase proteinase, and Host cell cytoplasm: ARJ20514.1, ARJ20515.1, ARJ20516.1, ARJ20519.1, ARJ20522.1
Cyclase activity, and Endonuclease MutS2: dacA, ARJ19940.1, ARJ23072.1, mutS2, dacB-2
Mixed, incl. Phage-related minor tail protein, and Phage tail protein: B7492_04445, ARJ20524.1, ARJ20525.1, ARJ20526.1, ARJ20527.1
Mixed, incl. Phage-related minor tail protein, and Phage tail protein: ARJ21164.1, ARJ21165.1, ARJ21166.1, ARJ21167.1, ARJ21168.1
Mixed, incl. Host cell cytoplasm, and HNH nucleases: ARJ21767.1, ARJ21768.1, ARJ21769.1, ARJ21770.1, ARJ21771.1, ARJ21772.1
Mixed, incl. Chaperone of endosialidase: B7492_11180, ARJ21774.1, ARJ21775.1, ARJ21776.1, ARJ21777.1
Mostly uncharacterized, incl. Haemolysin XhlA, and Virion assembly: ARJ24382.1, ARJ24383.1, ARJ24384.1, ARJ24385.1, ARJ25212.1, ARJ24390.1, ARJ24391.1, ARJ24392.1, ARJ25213.1, ARJ24393.1, ARJ24394.1, ARJ24395.1, ARJ24396.1, ARJ24397.1, ARJ24398.1, ARJ24399.1, ARJ24400.1, ARJ24401.1, ARJ24402.1, ARJ24403.1, ARJ24404.1, ARJ24405.1, ARJ24406.1
Mostly uncharacterized, incl. Virion assembly, and Serine dehydrogenase proteinase: ARJ24390.1, ARJ24391.1, ARJ24392.1, ARJ25213.1, ARJ24393.1, ARJ24394.1, ARJ24395.1, ARJ24396.1, ARJ24397.1, ARJ24398.1, ARJ24399.1, ARJ24400.1, ARJ24401.1, ARJ24402.1, ARJ24403.1, ARJ24404.1, ARJ24405.1, ARJ24406.1
Mixed, incl. Virion assembly, and Serine dehydrogenase proteinase: ARJ24395.1, ARJ24396.1, ARJ24397.1, ARJ24398.1, ARJ24399.1, ARJ24400.1, ARJ24401.1, ARJ24402.1, ARJ24403.1, ARJ24404.1
Mixed, incl. Serine dehydrogenase proteinase, and Host cell cytoplasm: ARJ24395.1, ARJ24396.1, ARJ24397.1, ARJ24398.1, ARJ24401.1
Uncharacterized: ARJ24391.1, ARJ24392.1, ARJ25213.1, ARJ24393.1, ARJ24394.1
Mixed, incl. Mechanosensitive ion channel, and DDH domain: tmcAL, ARJ25032.1, ARJ25033.1, ARJ25038.1, ARJ25039.1
Mixed, incl. Haemolysin XhlA, and Bacteriophage holin family: ARJ24382.1, ARJ24383.1, ARJ24384.1, ARJ24385.1, ARJ25212.1
Mostly uncharacterized, incl. Phage terminase, small subunit, and Phage gp6-like head-tail connector protein: B7492_22490, ARJ25185.1, ARJ23799.1, ARJ23801.1, ARJ23802.1, ARJ23804.1, ARJ25187.1, ARJ25186.1, ARJ23808.1, ARJ23809.1, ARJ23810.1, ARJ23811.1, ARJ23812.1, ARJ23813.1, ARJ23814.1
Mixed, incl. Phage terminase, small subunit, and Phage gp6-like head-tail connector protein: ARJ23801.1, ARJ23802.1, ARJ23804.1, ARJ25187.1, ARJ25186.1, ARJ23808.1
Mostly uncharacterized, incl. HNH nucleases: ARJ23809.1, ARJ23810.1, ARJ23811.1, ARJ23812.1, ARJ23813.1, ARJ23814.1
Mostly uncharacterized, incl. Integrase, catalytic domain: ARJ20097.1, ARJ20098.1, ARJ20099.1, ARJ20100.1, ARJ20101.1, ARJ20102.1, ARJ20103.1, ARJ20104.1, ARJ20105.1, ARJ20106.1, ARJ20107.1
